Fatty acid biosynthesis in Flavobacterium rhamnosiphilum

Class: Lipid metabolism. Proteins placed by automatic annotation (unreviewed entries).

Member: enoyl-[acyl-carrier-protein] reductase (NADH) (EC 1.3.1.9); trans-2-enoyl-CoA reductase (NAD(+)) (EC 1.3.1.44). Genes: fabV (E0I26_10710, A0A4R5F6L2)
  a 2,3-saturated acyl-[ACP] + NAD(+) = a (2E)-enoyl-[ACP] + NADH + H(+) [RHEA:10240]
  a 2,3-saturated acyl-CoA + NAD(+) = a (2E)-enoyl-CoA + NADH + H(+) [RHEA:18177]
Member: beta-ketoacyl-[acyl-carrier-protein] synthase III (EC 2.3.1.180). Genes: fabH (E0I26_04640, A0A4R5FBM9), fabH (E0I26_02020, A0A4R5FCC5)
  malonyl-[ACP] + acetyl-CoA + H(+) = 3-oxobutanoyl-[ACP] + CO2 + CoA [RHEA:12080]
Member: 3-oxoacyl-[acyl-carrier-protein] reductase (EC 1.1.1.100). Genes: fabG (E0I26_11750, A0A4R5F5Y1)
  a (3R)-hydroxyacyl-[ACP] + NADP(+) = a 3-oxoacyl-[ACP] + NADPH + H(+) [RHEA:17397]
Member: beta-ketoacyl-[acyl-carrier-protein] synthase I (EC 2.3.1.41); beta-ketoacyl-[acyl-carrier-protein] synthase II (EC 2.3.1.179). Genes: fabF (E0I26_01690, A0A4R5FCE7)
  a fatty acyl-[ACP] + malonyl-[ACP] + H(+) = a 3-oxoacyl-[ACP] + holo-[ACP] + CO2 [RHEA:22836]
  (9Z)-hexadecenoyl-[ACP] + malonyl-[ACP] + H(+) = 3-oxo-(11Z)-octadecenoyl-[ACP] + holo-[ACP] + CO2 [RHEA:55040]
Other members. Genes: accB (E0I26_02025, A0A4R5FD10), acpP (E0I26_01695, A0A4V2Z9S6)
